Organism: Escherichia coli O55:H7 str. CB9615
Category: Metabolite Pathway / Metabolic
Propagated by homology from SMP0001911

## Reactions among these elements
1. (1R,6R)-6-hydroxy-2-succinylcyclohexa-2,4-diene-1-carboxylate => 2-succinylbenzoate + Water; catalysed by  o-succinylbenzoate synthase
2. 1,4-dihydroxy-2-naphthoyl-CoA + Water => Coenzyme A + Hydrogen Ion + 1,4-dihydroxy-2-naphthoate; catalysed by 1,4-dihydroxy-2-naphthoyl-CoA thioesterase
3. 1,4-dihydroxy-2-naphthoate + Hydrogen Ion + Farnesylfarnesylgeranyl-PP => Carbon dioxide + Pyrophosphate + 2-Demethylmenaquinol 8; catalysed by 1,4-dihydroxy-2-naphthoate octaprenyltransferase
4. Octaprenyl diphosphate + 1,4-dihydroxy-2-naphthoate + Hydrogen Ion => Carbon dioxide + Pyrophosphate + 2-Demethylmenaquinol 8; catalysed by 1,4-dihydroxy-2-naphthoate octaprenyltransferase
5. isochorismate + Oxoglutaric acid + Hydrogen Ion => Carbon dioxide + 2-succinyl-5-enolpyruvyl-6-hydroxy-3-cyclohexene-1-carboxylate; catalysed by 2-succinyl-5-enolpyruvyl-6-hydroxy-3-cyclohexene-1-carboxylate synthase

## Proteins
Isochorismate synthase entC; 2-succinyl-5-enolpyruvyl-6-hydroxy-3-cyclohexene-1-carboxylate synthase; 2-succinyl-6-hydroxy-2,4-cyclohexadiene-1-carboxylate synthase; o-succinylbenzoate synthase; 2-succinylbenzoate--CoA ligase; Naphthoate synthase; 1,4-dihydroxy-2-naphthoyl-CoA thioesterase; 1,4-dihydroxy-2-naphthoate octaprenyltransferase; Ubiquinone/menaquinone biosynthesis methyltransferase ubiE; Hydrogenase-1 small chain; Hydrogenase-1 large chain; Probable Ni/Fe-hydrogenase 1 B-type cytochrome subunit

## Genes in the diagram
entC, menD, menH, menC, menE, menB, menI, menA, ubiE, hyaA, hyaB, hyaC

## Compounds and other labels in the diagram
(1R,6R)-6-hydroxy-2-succinylcyclohexa-2,4-diene-1-carboxylate; 1,4-dihydroxy-2-naphthoate; 1,4-dihydroxy-2-naphthoyl-CoA; 2-Demethylmenaquinol 8; 2-Demethylmenaquinone 8; 2-succinyl-5-enolpyruvyl-6-hydroxy-3-cyclohexene-1-carboxylate; 2-succinylbenzoate; 2-Succinylbenzoyl-CoA; Adenosine monophosphate; Adenosine triphosphate; Carbon dioxide; Chorismate; Coenzyme A; Farnesylfarnesylgeranyl-PP; Hydrogen; Hydrogen Ion; isochorismate; Menaquinol 8; Octaprenyl diphosphate; Oxoglutaric acid; Pyrophosphate; Pyruvic acid; S-Adenosylhomocysteine; S-Adenosylmethionine; Water

## Summary
Menaquinol biosynthesis starts with chorismate being metabolized into isochorismate through a isochorismate synthase. Isochorismate then interacts with 2-oxoglutare and a hydrogen ion through a 2-succinyl-5-enolpyruvyl-6-hydroxy-3-cyclohexene-1-carboxylate synthase resulting in the release of a carbon dioxide and a 2-succinyl-5-enolpyruvyl-6-hydroxy-3-cyclohexene-1-carboxylate. The latter compound then interacts with (1R,6R)-2-succinyl-6-hydroxy-2,4-cyclohexadiene-1-carboxylate synthase resulting in the release of a pyruvate and a (1R,6R)-6-hydroxy-2-succinylcyclohexa-2,4-diene-1-carboxylate. This compound is the dehydrated through a o-succinylbenzoate synthase resulting in the release of a water molecule and a 2-succinylbenzoate. This compound then interacts with a coenzyme A and an ATP through a o-succinylbenzoate CoA ligase resulting in the release of a diphosphate, a AMP and a succinylbenzoyl-CoA. The latter compound interacts with a hydrogen ion through a 1,4-dihydroxy-2-naphthoyl-CoA synthase resulting in the release of a water molecule or a 1,4-dihydroxy-2-naphthoyl-CoA. This compound then interacts with water through a 1,4-dihydroxy-2-naphthoyl-CoA thioesterase resulting in the release of a coenzyme A, a hydrogen ion and a 1,4-dihydroxy-2-naphthoate. The 1,4-dihydroxy-2-naphthoate can interact with either farnesylfarnesylgeranyl-PP or octaprenyl diphosphate and a hydrogen ion through a 1,4-dihydroxy-2-naphthoate octaprenyltransferase resulting in a release of a carbon dioxide, a pyrophosphate and a demethylmenaquinol-8. This compound then interacts with SAM through a bifunctional 2-octaprenyl-6-methoxy-1,4-benzoquinone methylase and S-adenosylmethionine:2-DMK methyltransferase resulting in a hydrogen ion, a s-adenosyl-L-homocysteine and a menaquinol.

## References
PMID 2536681, PMID 8655506, PMID 9795253, PMID 2666397, PMID 8764478, PMID 9205837, PMID 18284213, PMID 9278503, PMID 8335646, PMID 10194342, PMID 8626063, PMID 1629162, PMID 16738553, PMID 9573170, PMID 8346018, PMID 9045837, PMID 1379743

Pathway: Menaquinol Biosythesis (SMP0473744, PW494663)